EMBL GEMs Maribacter thermophilus HT7 2: Tyrosine metabolism
Organism: Maribacter thermophilus HT7 2
5 reactions and 4 genes.
The model file names no subsystems; reactions are grouped by the subsystem or pathway that their identifiers have in BiGG, VMH, KEGG or MetaCyc, so a group may be only a fragment of its pathway.

reaction | equation | compartment | EC | gene rule | PMID
34HPPOR: 4 Hydroxyphenylpyruvateoxygen oxidoreductase | 3-(4-Hydroxyphenyl)pyruvate + O2 => CO2 + Homogentisate | cytosol | 1.13.11.27 | WP_047247400.1 | -
HGNTOR: Homogentisateoxygen 1 2 oxidoreductase  decyclizing | O2 + Homogentisate => H+ + 4 Maleylacetoacetate | cytosol | 1.13.11.5 | WP_047247401.1 | -
MACACI: Maleylacetoacetate isomerase | 4 Maleylacetoacetate => 4 Fumarylacetoacetate | cytosol | 5.2.1.2 | - | -
FUMAC: Fumarylacetoacetase | H2O + 4 Fumarylacetoacetate => Acetoacetate + Fumarate + H+ | cytosol | 3.7.1.2 | WP_047248042.1 | -
HHDDI: 2-hydroxyhepta-2,4-diene-1,7-dioate isomerase | 2-Hydroxyhepta-2-4-dienedioate <=> 2-Oxohept-3-ene-1,7-dioate | cytosol | - | WP_047247550.1 | -